Organism: Conyzicola lurida. Proteins placed by automatic annotation (unreviewed entries).

Sub-pathway: 2-amino-4-hydroxy-6-hydroxymethyl-7,8-dihydropteridine diphosphate from 7,8-dihydroneopterin triphosphate
Step 3 of 4: dihydroneopterin aldolase (EC 4.1.2.25). Genes: HD599_003513 (A0A841AME3)
  7,8-dihydroneopterin = 6-hydroxymethyl-7,8-dihydropterin + glycolaldehyde [RHEA:10540]
Step 4 of 4: 2-amino-4-hydroxy-6-hydroxymethyldihydropteridine diphosphokinase (EC 2.7.6.3). Genes: HD599_003514 (A0A841ATS7)
  6-hydroxymethyl-7,8-dihydropterin + ATP = (7,8-dihydropterin-6-yl)methyl diphosphate + AMP + H(+) [RHEA:11412]

Sub-pathway: 7,8-dihydrofolate from 2-amino-4-hydroxy-6-hydroxymethyl-7,8-dihydropteridine diphosphate and 4-aminobenzoate
Step 1 of 2: dihydropteroate synthase (EC 2.5.1.15). Genes: HD599_003512 (A0A841AUU6)
  (7,8-dihydropterin-6-yl)methyl diphosphate + 4-aminobenzoate = 7,8-dihydropteroate + diphosphate [RHEA:19949]

Sub-pathway: 5,6,7,8-tetrahydrofolate from 7,8-dihydrofolate
Step 1 of 1: dihydrofolate reductase (EC 1.5.1.3). Genes: HD599_003009 (A0A841ASM8)
  (6S)-5,6,7,8-tetrahydrofolate + NADP(+) = 7,8-dihydrofolate + NADPH + H(+) [RHEA:15009]

Not placed at a step:
Other members. Genes: HD599_000407 (A0A841AI27)

Pathway: tetrahydrofolate biosynthesis (cofactor biosynthesis) in Conyzicola lurida.
